L-rhamnose degradation in Escherichia coli O83:H1 str. NRG 857C

Class: Carbohydrate degradation. Proteins placed by automatic annotation (unreviewed entries).

Sub-pathway: glycerone phosphate from L-rhamnose
Step 1 of 3: L-rhamnose isomerase (EC 5.3.1.14). Genes: rhaA (NRG857_19480, A0A0H3ESC8)
  L-rhamnopyranose = L-rhamnulose [RHEA:23160]
Step 2 of 3: rhamnulokinase (EC 2.7.1.5). Genes: rhaB (NRG857_19485, A0A0H3EPJ6)
  L-rhamnulose + ATP = L-rhamnulose 1-phosphate + ADP + H(+) [RHEA:20117]
Step 3 of 3: rhamnulose-1-phosphate aldolase (EC 4.1.2.19). Genes: rhaD (NRG857_19475, A0A0H3ENN9)
  L-rhamnulose 1-phosphate = (S)-lactaldehyde + dihydroxyacetone phosphate [RHEA:19689]
